Organism: Rhodoplanes roseus. Proteins placed by automatic annotation (unreviewed entries).

Sub-pathway: 7,8-diaminononanoate from 8-amino-7-oxononanoate (SAM route)
Step 1 of 1: adenosylmethionine--8-amino-7-oxononanoate transaminase (EC 2.6.1.62). Genes: bioA (CH341_10705, A0A327KZM9), bioA (CH341_09865, A0A327L1E2)
  (8S)-8-amino-7-oxononanoate + S-adenosyl-L-methionine = S-adenosyl-4-methylsulfanyl-2-oxobutanoate + (7R,8S)-7,8-diammoniononanoate [RHEA:16861]

Sub-pathway: biotin from 7,8-diaminononanoate
Step 1 of 2: dethiobiotin synthase (EC 6.3.3.3). Genes: bioD (CH341_09855, A0A327L228)
  (7R,8S)-7,8-diammoniononanoate + CO2 + ATP = (4R,5S)-dethiobiotin + ADP + phosphate + 3 H(+) [RHEA:15805]
Step 2 of 2: biotin synthase (EC 2.8.1.6). Genes: bioB (CH341_29545, A0A327KGF2)
  (4R,5S)-dethiobiotin + (sulfur carrier)-SH + 2 reduced [2Fe-2S]-[ferredoxin] + 2 S-adenosyl-L-methionine = (sulfur carrier)-H + biotin + 2 5'-deoxyadenosine + 2 L-methionine + 2 oxidized [2Fe-2S]-[ferredoxin] [RHEA:22060]

Not placed at a step:
Member: 8-amino-7-oxononanoate synthase (EC 2.3.1.47). Genes: bioF (CH341_09860, A0A327L2R3)
  6-carboxyhexanoyl-[ACP] + L-alanine + H(+) = (8S)-8-amino-7-oxononanoate + holo-[ACP] + CO2 [RHEA:42288]

Pathway: biotin biosynthesis (cofactor biosynthesis) in Rhodoplanes roseus.
